Organism: Lactuca sativa
Source: MapMan bin assignment (PLAZA 5.0)

Genes assigned to this bin (1):
- Lsat_1_v5_gn_3_13660

MapMan bin: RNA processing > RNA modification > mRNA methylation > adenosine N6-methylation > adenosine N6-methyltransferase complex > component MTA
Identifier: 16.5.8.1.1.1
Parent bin: RNA processing > RNA modification > mRNA methylation > adenosine N6-methylation > adenosine N6-methyltransferase complex
